Purine catabolism in Bacillus velezensis L H15
Subsystem of AGORA2 Bacillus velezensis L H15, a genome-scale metabolic model of Bacillus velezensis L H15, version 2.01. It holds 10 reactions and 14 genes.

1. 5aizc decarboxylase, EC 4.1.1.21
   5-amino-1-(5-phospho-D-ribosyl)imidazole-4-carboxylate + H+ -> 5-amino-1-(5-phospho-D-ribosyl)imidazole + CO2  (cytosol)
   Genes: (Bacillus_velezensis_L_H15__.RAST.CDS.622 and Bacillus_velezensis_L_H15__.RAST.CDS.623) or Bacillus_velezensis_L_H15__.RAST.CDS.623 or Bacillus_velezensis_L_H15__.RAST.CDS.622

2. allantoinase, EC 3.5.2.5
   Allantoin + H2O -> allantoate + H+  (cytosol)
   Genes: Bacillus_velezensis_L_H15__.RAST.CDS.3044

3. 5-Nucleotidase (IMP), EC 3.1.3.5, 3.1.3.99
   H2O + IMP -> Inosine + phosphate  (cytosol)
   Genes: Bacillus_velezensis_L_H15__.RAST.CDS.872 or Bacillus_velezensis_L_H15__.RAST.CDS.739

4. Purine-Nucleoside Phosphorylase (Inosine), EC 2.4.2.1, 2.4.2.15
   Inosine + phosphate <-> Hypoxanthine + alpha-D-Ribose 1-phosphate  (cytosol)
   Genes: Bacillus_velezensis_L_H15__.RAST.CDS.2253 or Bacillus_velezensis_L_H15__.RAST.CDS.2019 or Bacillus_velezensis_L_H15__.RAST.CDS.174

5. Purine-Nucleoside Phosphorylase (Deoxyinosine), EC 2.4.2.1, 2.4.2.4
   Deoxyinosine + phosphate <-> 2-Deoxy-D-ribose 1-phosphate + Hypoxanthine  (cytosol)
   Genes: Bacillus_velezensis_L_H15__.RAST.CDS.2019 or Bacillus_velezensis_L_H15__.RAST.CDS.2253 or Bacillus_velezensis_L_H15__.RAST.CDS.174

6. Purine-Nucleoside Phosphorylase (Deoxyadenosine), EC 2.4.2.1
   2-deoxyadenosine + phosphate <-> 2-Deoxy-D-ribose 1-phosphate + Adenine  (cytosol)
   Genes: Bacillus_velezensis_L_H15__.RAST.CDS.2019 or Bacillus_velezensis_L_H15__.RAST.CDS.2253 or Bacillus_velezensis_L_H15__.RAST.CDS.174

7. Purine-Nucleoside Phosphorylase (Deoxyguanosine), EC 2.4.2.1, 2.4.2.4
   Deoxyguanosine + phosphate <-> 2-Deoxy-D-ribose 1-phosphate + Guanine  (cytosol)
   Genes: Bacillus_velezensis_L_H15__.RAST.CDS.2253 or Bacillus_velezensis_L_H15__.RAST.CDS.2019 or Bacillus_velezensis_L_H15__.RAST.CDS.174

8. Purine-Nucleoside Phosphorylase (Guanosine), EC 2.4.2.1, 2.4.2.15
   Guanosine + phosphate <-> Guanine + alpha-D-Ribose 1-phosphate  (cytosol)
   Genes: Bacillus_velezensis_L_H15__.RAST.CDS.2253 or Bacillus_velezensis_L_H15__.RAST.CDS.2019 or Bacillus_velezensis_L_H15__.RAST.CDS.174

9. xanthine phosphoribosyltransferase, EC 2.4.2.22, 2.4.2.8
   5-Phospho-alpha-D-ribose 1-diphosphate + Xanthine -> Diphosphate + Xanthosine 5-phosphate  (cytosol)
   Genes: Bacillus_velezensis_L_H15__.RAST.CDS.64 or Bacillus_velezensis_L_H15__.RAST.CDS.2116

10. Xanthine:NAD+ Oxidoreductase, EC 1.17.1.4
   H2O + NAD+ + Xanthine -> H+ + NADH + Urate  (cytosol)
   Genes: (Bacillus_velezensis_L_H15__.RAST.CDS.3821 or Bacillus_velezensis_L_H15__.RAST.CDS.3820) and Bacillus_velezensis_L_H15__.RAST.CDS.3818 and Bacillus_velezensis_L_H15__.RAST.CDS.3819